Organism: Hordeum vulgare
Source: MapMan bin assignment (PLAZA 5.0)

Genes assigned to this bin (1):
- Horvu_MOREX_2H01G598200

MapMan bin: External stimuli response > pathogen > effector-triggered immunity (ETI) network > co-regulatory protein (RAR1)
Identifier: 26.9.2.5
Parent bin: External stimuli response > pathogen > effector-triggered immunity (ETI) network
